Pathway: Pentose phosphate pathway - Qipengyuania profunda
KEGG pathway qpr00030
Organism: Qipengyuania profunda (Prokaryotes > Bacteria > Alphaproteobacteria > Qipengyuania)
Derived from the reference map by orthology, which does not show that the pathway is active here.
Only part of this genome's gene assignments is listed here.
Class: Metabolism > Carbohydrate metabolism

Pentose phosphate pathway, non-oxidative phase, fructose-6P => ribose-5P (module M00007, complete in this genome):
(1) D-Fructose 6-phosphate + D-Glyceraldehyde 3-phosphate <=> D-Erythrose 4-phosphate + D-Xylulose 5-phosphate (R01067, EC 2.2.1.1). Catalysed by transketolase: tkt (SD421_11790).
(2) D-Erythrose 4-phosphate + D-Fructose 6-phosphate <=> Sedoheptulose 7-phosphate + D-Glyceraldehyde 3-phosphate. Sedoheptulose 7-phosphate + D-Glyceraldehyde 3-phosphate <=> D-Erythrose 4-phosphate + D-Fructose 6-phosphate (R08575, EC 2.2.1.2). Catalysed by transaldolase: fsa (SD421_08100).
(3) Sedoheptulose 7-phosphate + D-Glyceraldehyde 3-phosphate <=> D-Ribose 5-phosphate + D-Xylulose 5-phosphate (R01641, EC 2.2.1.1). Catalysed by transketolase: tkt.
(4) D-Xylulose 5-phosphate <=> D-Ribulose 5-phosphate. D-Ribulose 5-phosphate <=> D-Xylulose 5-phosphate (R01529, EC 5.1.3.1). Catalysed by ribulose-phosphate 3-epimerase: rpe (SD421_03115).
(5) D-Ribulose 5-phosphate <=> D-Ribose 5-phosphate. D-Ribose 5-phosphate <=> D-Ribulose 5-phosphate (R01056, EC 5.3.1.6). Catalysed by ribose 5-phosphate isomerase B: rpiB (SD421_11290).

Entner-Doudoroff pathway, glucose-6P => glyceraldehyde-3P + pyruvate (module M00008, complete in this genome):
(1) beta-D-Glucose 6-phosphate => D-Glucono-1,5-lactone 6-phosphate. beta-D-Glucose 6-phosphate + NADP+ <=> D-Glucono-1,5-lactone 6-phosphate + NADPH + H+ (R02736, EC 1.1.1.363, 1.1.1.49). Catalysed by glucose-6-phosphate 1-dehydrogenase: zwf (SD421_14760).
(2) D-Glucono-1,5-lactone 6-phosphate => 6-Phospho-D-gluconate. Reaction R02035.
(3) 6-Phospho-D-gluconate => 2-Dehydro-3-deoxy-6-phospho-D-gluconate. 6-Phospho-D-gluconate <=> 2-Dehydro-3-deoxy-6-phospho-D-gluconate + H2O (R02036, EC 4.2.1.12). Catalysed by phosphogluconate dehydratase: edd (SD421_14765).
(4) 2-Dehydro-3-deoxy-6-phospho-D-gluconate <=> D-Glyceraldehyde 3-phosphate + Pyruvate (R05605, EC 4.1.2.14). Catalysed by 2-dehydro-3-deoxyphosphogluconate aldolase / (4S)-4-hydroxy-2-oxoglutarate aldolase: eda (SD421_14775).

Pentose phosphate pathway (Pentose phosphate cycle) (module M00004, partly present):
(1) beta-D-Glucose 6-phosphate => D-Glucono-1,5-lactone 6-phosphate. Reaction R02736 (zwf), as in step 1 of module M00008. Alternatively: beta-D-Glucose 6-phosphate + NAD+ <=> D-Glucono-1,5-lactone 6-phosphate + NADH + H+ (R10907, EC 1.1.1.363). Catalysed by glucose-6-phosphate 1-dehydrogenase: zwf.
(2) D-Glucono-1,5-lactone 6-phosphate => 6-Phospho-D-gluconate. Reaction R02035.
(3) 6-Phospho-D-gluconate => D-Ribulose 5-phosphate. Reaction R01528 or R10221.
(4) D-Ribulose 5-phosphate <=> D-Xylulose 5-phosphate. Reaction R01529 (rpe), as in step 4 of module M00007.
(5) From the product of step 3: D-Ribulose 5-phosphate <=> D-Ribose 5-phosphate. Reaction R01056 (rpiB), as in step 5 of module M00007.
(6) D-Ribose 5-phosphate + D-Xylulose 5-phosphate <=> Sedoheptulose 7-phosphate + D-Glyceraldehyde 3-phosphate. Reaction R01641 (tkt), as in step 3 of module M00007.
(7) Sedoheptulose 7-phosphate + D-Glyceraldehyde 3-phosphate <=> D-Erythrose 4-phosphate + D-Fructose 6-phosphate. Reaction R08575 (fsa), as in step 2 of module M00007.
(8) D-Erythrose 4-phosphate + D-Xylulose 5-phosphate <=> D-Fructose 6-phosphate + D-Glyceraldehyde 3-phosphate. Reaction R01067 (tkt), as in step 1 of module M00007.
(9) D-Fructose 6-phosphate <=> alpha-D-Glucose 6-phosphate. alpha-D-Glucose 6-phosphate <=> D-Fructose 6-phosphate (R13199, EC 5.3.1.9). Catalysed by glucose-6-phosphate isomerase: pgi (SD421_08535).
(10) alpha-D-Glucose 6-phosphate <=> beta-D-Glucose 6-phosphate (R02739, EC 5.3.1.9). Catalysed by glucose-6-phosphate isomerase: pgi.

Further reactions:
  D-Fructose 1,6-bisphosphate <=> D-Glyceraldehyde 3-phosphate. D-Fructose 1,6-bisphosphate <=> Glycerone phosphate + D-Glyceraldehyde 3-phosphate (R01068, EC 4.1.2.13). Catalysed by fructose-bisphosphate aldolase, class I: SD421_11750.
  D-Ribose 5-phosphate <=> 5-Phospho-alpha-D-ribose 1-diphosphate. ATP + D-Ribose 5-phosphate <=> AMP + 5-Phospho-alpha-D-ribose 1-diphosphate (R01049, EC 2.7.6.1). Catalysed by ribose-phosphate pyrophosphokinase: SD421_01930.
  D-Fructose 1,6-bisphosphate => D-Fructose 6-phosphate. D-Fructose 1,6-bisphosphate + H2O <=> D-Fructose 6-phosphate + Orthophosphate (R00762, EC 3.1.3.11). Catalysed by fructose-1,6-bisphosphatase II / sedoheptulose-1,7-bisphosphatase: glpX (SD421_01935).
  alpha-D-Glucose 6-phosphate <=> beta-D-Fructose 6-phosphate (R02740, EC 5.3.1.9). Catalysed by glucose-6-phosphate isomerase: pgi.

Modules complete in this genome:
  PRPP biosynthesis, ribose-5P => PRPP (M00005)
  Pentose phosphate pathway, non-oxidative phase, fructose-6P => ribose-5P (M00007)
  Entner-Doudoroff pathway, glucose-6P => glyceraldehyde-3P + pyruvate (M00008)
